Organism: Zea mays
Source: MapMan bin assignment (MapMan store resource 537)

Factor (1):
- LOC100192920 (uncharacterized LOC100192920)

DsDNA helicase (1):
LOC103633141

MapMan bin: DNA damage response > interstrand crosslink (ICL) repair
Identifier: 14.8
Parent bin: DNA damage response
Child terms with annotated genes: DNA damage response > interstrand crosslink (ICL) repair > repair factor (SNM) (1); DNA damage response > interstrand crosslink (ICL) repair > dsDNA helicase (FANCJ) (1)
